Organism: Schrenkiella parvula
Source: MapMan bin assignment (PLAZA 5.0)

Genes assigned to this bin (1):
- Sp6g37270

MapMan bin: Amino acid metabolism > biosynthesis > shikimate family > tryptophan > phosphoribosyanthranilate isomerase
Identifier: 4.1.5.3.3
Parent bin: Amino acid metabolism > biosynthesis > shikimate family > tryptophan
